Lyases: carbon-oxygen lyases (EC 4.2) in the metabolic network seed_Seed300852_3 of Thermus thermophilus (strain ATCC 27634 / DSM 579 / HB8)

- Homoisocitrate hydro-lyase (rxn03034): cis-homoaconitate + H2O <=> (2R,3S)-homoisocitrate [cytoplasm]. Genes: peg.1521 and peg.1522. EC 4.2.1.36, 4.2.1.114
- D-erythro-1-(Imidazol-4-yl)glycerol 3-phosphate hydro-lyase (rxn02473): D-erythro-1-(imidazol-4-yl)glycerol 3-phosphate => 3-(imidazol-4-yl)-2-oxopropyl phosphate + H2O [cytoplasm]. Genes: peg.470. EC 4.2.1.19
- glycerone-phosphate phosphate-lyase (methylglyoxal-forming) (rxn00748): dihydroxyacetone phosphate => methylglyoxal + phosphate [cytoplasm]. Genes: peg.1134. EC 4.2.3.3
- 5-aminolevulinate hydro-lyase (adding 5-aminolevulinate and cyclizing; porphobilinogen-forming) (rxn00029): 2 5-aminolevulinate => H(+) + porphobilinogen + 2 H2O [cytoplasm]. Genes: peg.1910. EC 4.2.1.24
- 4a-hydroxytetrahydrobiopterin hydro-lyase (rxn03236): (4aS,6R)-4a-hydroxy-L-erythro-5,6,7,8-tetrahydrobiopterin <=> (6R)-L-erythro-6,7-dihydrobiopterin + H2O [cytoplasm]. Genes: peg.1212. EC 4.2.1.96
- O-phospho-L-homoserine phosphate-lyase (adding water;L-threonine-forming) (rxn01069): O-phospho-L-homoserine + H2O => L-threonine + phosphate [cytoplasm]. Genes: peg.602. EC 4.2.3.1
- Hydroxymethylbilane hydro-lyase(cyclizing) (rxn02264): uroporphyrinogen III + H2O <=> hydroxymethylbilane [cytoplasm]. Genes: peg.1819 or peg.627. EC 4.2.1.75
- (S)-3-Hydroxytetradecanoyl-CoA hydro-lyase (rxn03241): (2E)-tetradecenoyl-CoA + H2O <=> (3S)-hydroxytetradecanoyl-CoA [cytoplasm]. Genes: peg.1745 or peg.249 or peg.321 or peg.707. EC 4.2.1.17
- 4-methyl-3-hydroxy-hexanoyl-ACP hydro-lyase (rxn05361): 4-methyl-3-hydroxy-hexanoyl-ACP <=> 4-methyl-trans-hex-2-enoyl-ACP + H2O [cytoplasm]. Genes: peg.1224. EC 4.2.1.0
- 6-methyl-3-hydroxy-octanoyl-ACP hydro-lyase (rxn05365): 6-methyl-3-hydroxy-octanoyl-ACP <=> 6-methyl-trans-oct-2-enoyl-ACP + H2O [cytoplasm]. Genes: peg.1224. EC 4.2.1.0
- 8-methyl-3-hydroxy-decanoyl-ACP hydro-lyase (rxn05369): 8-methyl-3-hydroxy-decanoyl-ACP <=> 8-methyl-trans-dec-2-enoyl-ACP + H2O [cytoplasm]. Genes: peg.1224. EC 4.2.1.0
- 10-methyl-3-hydroxy-dodecanoyl-ACP hydro-lyase (rxn05373): 10-methyl-trans-dodec-2-enoyl-ACP + H2O <=> 10-methyl-3-hydroxy-dodecanoyl-ACP [cytoplasm]. Genes: peg.1224. EC 4.2.1.0
- 12-methyl-3-hydroxy-tetra-decanoyl-ACP hydro-lyase (rxn05377): 12-methyl-trans-tetra-dec-2-enoyl-ACP + H2O <=> 12-methyl-3-hydroxy-tetra-decanoyl-ACP [cytoplasm]. Genes: peg.1224. EC 4.2.1.0
- 14-methyl-3-hydroxy-hexa-decanoyl-ACP hydro-lyase (rxn05381): 14-methyl-trans-hexa-dec-2-enoyl-ACP + H2O <=> 14-methyl-3-hydroxy-hexa-decanoyl-ACP [cytoplasm]. Genes: peg.1224. EC 4.2.1.0
- 5-methyl-3-hydroxy-hexanoyl-ACP hydro-lyase (rxn05386): 5-methyl-3-hydroxy-hexanoyl-ACP <=> 5-methyl-trans-hex-2-enoyl-ACP + H2O [cytoplasm]. Genes: peg.1224. EC 4.2.1.0
- 7-methyl-3-hydroxy-octanoyl-ACP hydro-lyase (rxn05390): 7-methyl-3-hydroxy-octanoyl-ACP <=> 7-methyl-trans-oct-2-enoyl-ACP + H2O [cytoplasm]. Genes: peg.1224. EC 4.2.1.0
- 9-methyl-3-hydroxy-decanoyl-ACP hydro-lyase (rxn05394): 9-methyl-3-hydroxy-decanoyl-ACP <=> 9-methyl-trans-dec-2-enoyl-ACP + H2O [cytoplasm]. Genes: peg.1224. EC 4.2.1.0
- 11-methyl-3-hydroxy-dodecanoyl-ACP hydro-lyase (rxn05398): 11-methyl-trans-dodec-2-enoyl-ACP + H2O <=> 11-methyl-3-hydroxy-dodecanoyl-ACP [cytoplasm]. Genes: peg.1224. EC 4.2.1.0
- 13-methyl-3-hydroxy-tetra-decanoyl-ACP hydro-lyase (rxn05402): 13-methyl-trans-tetra-dec-2-enoyl-ACP + H2O <=> 13-methyl-3-hydroxy-tetra-decanoyl-ACP [cytoplasm]. Genes: peg.1224. EC 4.2.1.0
- 15-methyl-3-hydroxy-hexa-decanoyl-ACP hydro-lyase (rxn05406): 15-methyl-trans-hexa-dec-2-enoyl-ACP + H2O <=> 15-methyl-3-hydroxy-hexa-decanoyl-ACP [cytoplasm]. Genes: peg.1224. EC 4.2.1.0
- 4-methyl-3-hydroxy-pentanoyl-ACP hydro-lyase (rxn05411): 4-methyl-3-hydroxy-pentanoyl-ACP <=> 4-methyl-trans-pent-2-enoyl-ACP + H2O [cytoplasm]. Genes: peg.1224. EC 4.2.1.0
- 6-methyl-3-hydroxy-heptanoyl-ACP hydro-lyase (rxn05415): 6-methyl-3-hydroxy-heptanoyl-ACP <=> 6-methyl-trans-hept-2-enoyl-ACP + H2O [cytoplasm]. Genes: peg.1224. EC 4.2.1.0
- 8-methyl-3-hydroxy-nonanoyl-ACP hydro-lyase (rxn05419): 8-methyl-3-hydroxy-nonanoyl-ACP <=> 8-methyl-trans-non-2-enoyl-ACP + H2O [cytoplasm]. Genes: peg.1224. EC 4.2.1.0
- 10-methyl-3-hydroxy-undecanoyl-ACP hydro-lyase (rxn05423): 10-methyl-trans-undec-2-enoyl-ACP + H2O <=> 10-methyl-3-hydroxy-undecanoyl-ACP [cytoplasm]. Genes: peg.1224. EC 4.2.1.0
- 12-methyl-3-hydroxy-tridecanoyl-ACP hydro-lyase (rxn05427): 12-methyl-trans-tridec-2-enoyl-ACP + H2O <=> 12-methyl-3-hydroxy-tridecanoyl-ACP [cytoplasm]. Genes: peg.1224. EC 4.2.1.0
- 14-methyl-3-hydroxy-pentadecanoyl-ACP hydro-lyase (rxn05431): 14-methyl-trans-pentadec-2-enoyl-ACP + H2O <=> 14-methyl-3-hydroxy-pentadecanoyl-ACP [cytoplasm]. Genes: peg.1224. EC 4.2.1.0
- trans-Octodec-2-enoyl-ACP hydro-lyase (rxn05462): 3-Hydroxyoctodecanoyl-ACP <=> trans-Octodec-2-enoyl-ACP + H2O [cytoplasm]. Genes: peg.1224. EC 4.2.1.0
- prephenate hydro-lyase (decarboxylating; phenylpyruvate-forming) (rxn01000): H(+) + prephenate => CO2 + 3-phenylpyruvate + H2O [cytoplasm]. Genes: peg.1273. EC 4.2.1.51
- (S)-3-Hydroxyisobutyryl-CoA hydro-lyase (rxn02949): 2-methylpropenoyl-CoA + H2O <=> (R)-3-hydroxy-isobutanoyl-CoA [cytoplasm]. Genes: peg.1745 or peg.249 or peg.321 or peg.707. EC 4.2.1.17
- 2-Dehydro-3-deoxy-D-arabino-heptonate 7-phosphate phosphate-lyase (cyclyzing) (rxn02212): 7-phospho-2-dehydro-3-deoxy-D-arabino-heptonate => 3-dehydroquinate + phosphate [cytoplasm]. Genes: peg.1665. EC 4.2.3.4
- 3-Dehydroquinate hydro-lyase (rxn02213): 3-dehydroquinate => 3-dehydroshikimate + H2O [cytoplasm]. Genes: peg.1633. EC 4.2.1.10
- (S)-Hydroxyhexanoyl-CoA hydro-lyase (rxn03250): (2E)-hexenoyl-CoA + H2O <=> (3S)-hydroxyhexanoyl-CoA [cytoplasm]. Genes: peg.1745 or peg.249 or peg.321 or peg.707. EC 4.2.1.17
- (S)-3-Hydroxydodecanoyl-CoA hydro-lyase (rxn02911): (2E)-dodecenoyl-CoA + H2O <=> (3S)-3-hydroxydodecanoyl-CoA [cytoplasm]. Genes: peg.1745 or peg.249 or peg.321 or peg.707. EC 4.2.1.17
- citrate hydro-lyase (cis-aconitate-forming) (rxn00974): cis-aconitate + H2O <=> citrate [cytoplasm]. Genes: peg.726. EC 4.2.1.3
- isocitrate hydro-lyase (cis-aconitate-forming) (rxn01388): cis-aconitate + H2O <=> isocitrate(3-) [cytoplasm]. Genes: peg.726. EC 4.2.1.3
- citrate hydroxymutase (rxn00973): citrate <=> isocitrate(3-) [cytoplasm]. Genes: peg.726. EC 4.2.1.3
- (S)-3-Hydroxyhexadecanoyl-CoA hydro-lyase (rxn03240): (2E)-hexadecenoyl-CoA + H2O <=> (3S)-hydroxyhexadecanoyl-CoA [cytoplasm]. Genes: peg.1745 or peg.249 or peg.321 or peg.707. EC 4.2.1.17
- 2-Isopropylmalate hydro-lyase (rxn02789): 2-isopropylmaleate + H2O <=> (2S)-2-isopropylmalate [cytoplasm]. Genes: peg.1457 and peg.1458. EC 4.2.1.33
- 3-Isopropylmalate hydro-lyase (rxn02811): 2-isopropylmaleate + H2O <=> (2R,3S)-3-isopropylmalate [cytoplasm]. Genes: peg.1457 and peg.1458. EC 4.2.1.33
- 2-Hydroxybutane-1,2,4-tricarboxylate hydro-lyase (rxn02466): (2R)-homocitrate <=> cis-homoaconitate + H2O [cytoplasm]. Genes: peg.1521 and peg.1522. EC 4.2.1.114
- L-serine hydro-lyase [adding 1-C-(indol-3-yl)glycerol 3-phosphate; L-tryptophan and glyceraldehyde-3-phosphate-forming] (rxn01964): L-tryptophan + D-glyceraldehyde 3-phosphate + H2O <=> (1S,2R)-1-C-(indol-3-yl)glycerol 3-phosphate + L-serine [cytoplasm]. Genes: peg.1263 and peg.1264. EC 4.2.1.20
- L-serine hydro-lyase (adding indole; L-tryptophan-forming) (rxn00474): L-tryptophan + H2O <=> indole + L-serine [cytoplasm]. Genes: peg.1263 and peg.1264. EC 4.2.1.20
- (S)-Hydroxyoctanoyl-CoA hydro-lyase (rxn03247): (2E)-octenoyl-CoA + H2O <=> (3S)-hydroxyoctanoyl-CoA [cytoplasm]. Genes: peg.1745 or peg.249 or peg.321 or peg.707. EC 4.2.1.17
- (S)-Hydroxydecanoyl-CoA hydro-lyase (rxn03245): (3S)-hydroxydecanoyl-CoA <=> (2E)-decenoyl-CoA + H2O [cytoplasm]. Genes: peg.1745 or peg.249 or peg.321 or peg.707. EC 4.2.1.17
- uracil hydro-lyase (adding D-ribose 5-phosphate;pseudouridine-5'-phosphate-forming) (rxn00776): alpha-D-ribofuranose 5-phosphate + Uracil <=> 2 H(+) + psi-UMP + H2O [cytoplasm]. Genes: (peg.179 and peg.250 and peg.437) or (peg.1941 and peg.248). EC 4.2.1.70
- (R)-2,3-Dihydroxy-3-methylpentanoate hydro-lyase (rxn03437): (2R,3R)-2,3-dihydroxy-3-methylpentanoate => (S)-3-methyl-2-oxopentanoate + H2O [cytoplasm]. Genes: peg.1463. EC 4.2.1.9
- (2S,3S)-3-Hydroxy-2-methylbutanoyl-CoA hydro-liase (rxn02934): (2E)-2-methylbut-2-enoyl-CoA + H2O <=> (2S,3S)-3-hydroxy-2-methylbutanoyl-CoA [cytoplasm]. Genes: peg.974 or peg.1745 or peg.249 or peg.321 or peg.707. EC 4.2.1.17
- R02601 (rxn01893): (2E)-2-hydroxypenta-2,4-dienoate + H2O => (S)-4-hydroxy-2-oxopentanoate [cytoplasm]. Genes: peg.2228. EC 4.2.1.80
- (S)-3-Hydroxybutanoyl-CoA hydro-lyase (rxn02167): (3S)-3-hydroxybutanoyl-CoA <=> (2E)-butenoyl-CoA + H2O [cytoplasm]. Genes: peg.1745 or peg.249 or peg.321 or peg.707. EC 4.2.1.17
- (S)-malate hydro-lyase (fumarate-forming) (rxn00799): (S)-malate <=> fumarate + H2O [cytoplasm]. Genes: peg.9. EC 4.2.1.2
- O-Phospho-4-hydroxy-L-threonine phospho-lyase (adding water) (rxn03446): 4-(phosphooxy)-L-threonine + H2O => 4-hydroxy-L-threonine + phosphate [cytoplasm]. Genes: peg.602. EC 4.2.3.1
- 5-O-(1-Carboxyvinyl)-3-phosphoshikimate phosphate-lyase (chorismate-forming) (rxn01255): 5-O-(1-carboxyvinyl)-3-phosphoshikimate => chorismate + phosphate [cytoplasm]. Genes: peg.1663. EC 4.2.3.5
- 2,3-Dihydroxy-3-methylbutanoate hydro-lyase (rxn00898): (2R)-2,3-dihydroxy-3-methylbutanoate => 3-methyl-2-oxobutanoate + H2O [cytoplasm]. Genes: peg.1463. EC 4.2.1.9
- 2-phospho-D-glycerate hydro-lyase (phosphoenolpyruvate-forming) (rxn00459): (2R)-2-phosphoglycerate <=> phosphoenolpyruvate + H2O [cytoplasm]. Genes: peg.33. EC 4.2.1.11
